# RNA degradation - Roseomonas sp. FDAARGOS_362
KEGG pathway ros03018
Organism: Roseomonas sp. FDAARGOS_362 (Prokaryotes > Bacteria > Alphaproteobacteria > Roseomonas)
Genes are placed on KEGG's reference pathway by orthology. The organism may not use every step.
Class: Genetic Information Processing > Folding, sorting and degradation

## Genes
CTJ15_20495: RNA pyrophosphohydrolase [K08311; EC 3.6.1.-]
CTJ15_13800: ribonuclease E/G [K08300; EC 3.1.26.12]
CTJ15_08400: phosphopyruvate hydratase [K01689; EC 4.2.1.11]
pnp (CTJ15_12370): polyribonucleotide nucleotidyltransferase [K00962; EC 2.7.7.8]
CTJ15_11785: ATP-dependent helicase [K11927; EC 5.6.2.7]
rnr (CTJ15_09530): ribonuclease R [K12573; EC 3.1.13.1]
CTJ15_13725: ATP-dependent helicase [K05592; EC 5.6.2.7]
recQ (CTJ15_09595): DNA helicase RecQ [K03654; EC 5.6.2.4]
rho (CTJ15_18685): transcription termination factor Rho [K03628]
CTJ15_06945: ribonuclease J [K12574; EC 3.1.-.-]
CTJ15_16680: molecular chaperone DnaK [K04043]
groL (CTJ15_05980): chaperonin GroEL [K04077; EC 5.6.1.7]
CTJ15_08970: RNA chaperone Hfq [K03666]
CTJ15_12735: RNA degradosome polyphosphate kinase [K00937; EC 2.7.4.1]
ppk2 (CTJ15_20140): polyphosphate kinase 2 [K22468; EC 2.7.4.34]
